A KEGG organism pathway
Organism: Saccharothrix espanaensis (Prokaryotes > Bacteria > Actinomycetota > Saccharothrix)
Projected from a reference pathway through KEGG orthologs, so not all of it need apply to this organism.

## Reaction sequence 1
1) Cob(II)yrinate a,c diamide => Adenosyl cobyrinate a,c diamide. 2 ATP + 2 Cob(II)yrinate a,c diamide + [Reduced NADPH---hemoprotein reductase] <=> 2 Triphosphate + 2 Adenosyl cobyrinate a,c diamide + [Oxidized NADPH---hemoprotein reductase] (R12184, EC 2.5.1.17). Catalysed by cob(I)alamin adenosyltransferase: BN6_73460; cob(I)alamin adenosyltransferase: BN6_70200.
2) Adenosyl cobyrinate a,c diamide => Adenosyl cobyrinate hexaamide. Adenosyl cobyrinate a,c diamide + 4 L-Glutamine + 4 ATP + 4 H2O <=> Adenosyl cobyrinate hexaamide + 4 L-Glutamate + 4 Orthophosphate + 4 ADP (R05225, EC 6.3.5.10). Catalysed by adenosylcobyric acid synthase: cobQ (BN6_70550).
3) Adenosyl cobyrinate hexaamide => Adenosyl cobinamide. ATP + Adenosyl cobyrinate hexaamide + (R)-1-Aminopropan-2-ol <=> ADP + Orthophosphate + Adenosyl cobinamide (R07302, EC 6.3.1.10). Catalysed by adenosylcobinamide-phosphate synthase: cobD (BN6_09560).
4) Adenosyl cobinamide => Adenosyl cobinamide phosphate. Adenosyl cobinamide + ATP <=> Adenosyl cobinamide phosphate + ADP (R05221, EC 2.7.1.156). Catalysed by adenosylcobinamide kinase / adenosylcobinamide-phosphate guanylyltransferase: BN6_16060. Alternatively: Adenosyl cobinamide + GTP <=> Adenosyl cobinamide phosphate + GDP (R06558, EC 2.7.1.156). Catalysed by adenosylcobinamide kinase / adenosylcobinamide-phosphate guanylyltransferase: BN6_16060.
Alternative to steps 3-4: Adenosyl cobyrinate hexaamide => Adenosyl cobinamide phosphate. Adenosyl cobyrinate hexaamide + D-1-Aminopropan-2-ol O-phosphate + ATP <=> Adenosyl cobinamide phosphate + ADP + Orthophosphate (R06529, EC 6.3.1.10). Catalysed by adenosylcobinamide-phosphate synthase: cobD.
5) Adenosyl cobinamide phosphate => Adenosine-GDP-cobinamide. Adenosyl cobinamide phosphate + GTP <=> Adenosine-GDP-cobinamide + Diphosphate (R05222, EC 2.7.7.62). Catalysed by adenosylcobinamide kinase / adenosylcobinamide-phosphate guanylyltransferase: BN6_16060.
6) New starting compound: Dimethylbenzimidazole => N1-(5-Phospho-alpha-D-ribosyl)-5,6-dimethylbenzimidazole. Nicotinate D-ribonucleotide + Dimethylbenzimidazole <=> Nicotinate + N1-(5-Phospho-alpha-D-ribosyl)-5,6-dimethylbenzimidazole + H+ (R04148, EC 2.4.2.21). Catalysed by nicotinate-nucleotide--dimethylbenzimidazole phosphoribosyltransferase: cobT (BN6_16050).
7) N1-(5-Phospho-alpha-D-ribosyl)-5,6-dimethylbenzimidazole => alpha-Ribazole. N1-(5-Phospho-alpha-D-ribosyl)-5,6-dimethylbenzimidazole + H2O <=> alpha-Ribazole + Orthophosphate (R04594, EC 3.1.3.73). Catalysed by ribonuclease H / adenosylcobalamin/alpha-ribazole phosphatase: BN6_09660.
8) Adenosine-GDP-cobinamide + alpha-Ribazole => Cobamide coenzyme. Cobamide coenzyme + GMP <=> Adenosine-GDP-cobinamide + alpha-Ribazole (R05223, EC 2.7.8.26). Catalysed by adenosylcobinamide-GDP ribazoletransferase: BN6_16040.

## Reaction sequence 2
1) L-Glutamyl-tRNA(Glu) => (S)-4-Amino-5-oxopentanoate. L-Glutamyl-tRNA(Glu) + NADPH + H+ <=> (S)-4-Amino-5-oxopentanoate + tRNA(Glu) + NADP+ (R04109, EC 1.2.1.70). Catalysed by glutamyl-tRNA reductase: hemA (BN6_80840).
2) (S)-4-Amino-5-oxopentanoate => 5-Aminolevulinate. 5-Aminolevulinate <=> (S)-4-Amino-5-oxopentanoate (R02272, EC 5.4.3.8). Catalysed by glutamate-1-semialdehyde 2,1-aminomutase: BN6_10830, hemL (BN6_80720).
3) 5-Aminolevulinate => Porphobilinogen. 2 5-Aminolevulinate <=> Porphobilinogen + 2 H2O (R00036, EC 4.2.1.24). Catalysed by porphobilinogen synthase: hemB (BN6_80810).
4) Porphobilinogen => Hydroxymethylbilane. 4 Porphobilinogen + H2O <=> Hydroxymethylbilane + 4 Ammonia (R00084, EC 2.5.1.61). Catalysed by hydroxymethylbilane synthase: hemC (BN6_80830).
5) Hydroxymethylbilane => Uroporphyrinogen III. Hydroxymethylbilane <=> Uroporphyrinogen III + H2O (R03165, EC 4.2.1.75). Catalysed by uroporphyrinogen III methyltransferase / synthase: BN6_80820.
6) Uroporphyrinogen III => Coproporphyrinogen III. Uroporphyrinogen III <=> Coproporphyrinogen III + 4 CO2 (R03197, EC 4.1.1.37). Catalysed by uroporphyrinogen decarboxylase: hemE (BN6_18620).
7) Coproporphyrinogen III => Coproporphyrin III. Coproporphyrinogen III + 3 Oxygen <=> Coproporphyrin III + 3 Hydrogen peroxide (R04178, EC 1.3.3.15). Catalysed by protoporphyrinogen/coproporphyrinogen III oxidase: hemY (BN6_18630).
8) Coproporphyrin III => Fe-coproporphyrin III. Fe-coproporphyrin III + 2 H+ <=> Coproporphyrin III + Fe2+ (R11329, EC 4.99.1.9). Catalysed by protoporphyrin/coproporphyrin ferrochelatase: hemH (BN6_31220).
9) Fe-coproporphyrin III => Heme. Fe-coproporphyrin III + 2 Hydrogen peroxide <=> Heme + 2 CO2 + 4 H2O (R11522, EC 1.3.98.5). Catalysed by hydrogen peroxide-dependent heme synthase: BN6_18640.

## Reaction sequence 3
1) L-Glutamyl-tRNA(Glu) => (S)-4-Amino-5-oxopentanoate. Reaction R04109 (hemA), as in step 1 of reaction sequence 2.
2) (S)-4-Amino-5-oxopentanoate => 5-Aminolevulinate. Reaction R02272 (BN6_10830, hemL), as in step 2 of reaction sequence 2.
3) 5-Aminolevulinate => Porphobilinogen. Reaction R00036 (hemB), as in step 3 of reaction sequence 2.
4) Porphobilinogen => Hydroxymethylbilane. Reaction R00084 (hemC), as in step 4 of reaction sequence 2.
5) Hydroxymethylbilane => Uroporphyrinogen III. Reaction R03165 (BN6_80820), as in step 5 of reaction sequence 2.
6) Uroporphyrinogen III => Precorrin 2. 2 S-Adenosyl-L-methionine + Uroporphyrinogen III <=> 2 S-Adenosyl-L-homocysteine + Precorrin 2 (R03194, EC 2.1.1.107). Catalysed by uroporphyrin-III C-methyltransferase / precorrin-2 dehydrogenase / sirohydrochlorin ferrochelatase: BN6_70120; uroporphyrinogen III methyltransferase / synthase: BN6_80820.
7) Precorrin 2 => Sirohydrochlorin. Precorrin 2 + NAD+ <=> Sirohydrochlorin + NADH + H+ (R03947, EC 1.3.1.76). Catalysed by uroporphyrin-III C-methyltransferase / precorrin-2 dehydrogenase / sirohydrochlorin ferrochelatase: BN6_70120.
8) Sirohydrochlorin => Siroheme. Siroheme + 2 H+ <=> Fe2+ + Sirohydrochlorin (R02864, EC 4.99.1.4). Catalysed by uroporphyrin-III C-methyltransferase / precorrin-2 dehydrogenase / sirohydrochlorin ferrochelatase: BN6_70120.

## Reaction sequence 4
1) Uroporphyrinogen III => Precorrin 2. Reaction R03194 (BN6_70120, BN6_80820), as in step 6 of reaction sequence 3.
2) Precorrin 2 => Precorrin 3A. S-Adenosyl-L-methionine + Precorrin 2 <=> S-Adenosyl-L-homocysteine + Precorrin 3A + H+ (R03948, EC 2.1.1.130). Catalysed by precorrin-2 C20-methyltransferase / precorrin-3B C17-methyltransferase: cobIJ (BN6_25810).
3) Precorrin 3A => Precorrin 3B. Precorrin 3A + Oxygen + NADH + H+ <=> Precorrin 3B + NAD+ + H2O (R05217, EC 1.14.13.83). Catalysed by precorrin-3B synthase: BN6_25830.
4) Precorrin 3B => Precorrin 4. S-Adenosyl-L-methionine + Precorrin 3B <=> S-Adenosyl-L-homocysteine + Precorrin 4 (R05180, EC 2.1.1.131). Catalysed by precorrin-2 C20-methyltransferase / precorrin-3B C17-methyltransferase: cobIJ; cobalt-precorrin 5A hydrolase / cobalt-factor III methyltransferase / precorrin-3B C17-methyltransferase: cbiG (BN6_70160).
5) Precorrin 4 => Precorrin 5. S-Adenosyl-L-methionine + Precorrin 4 <=> S-Adenosyl-L-homocysteine + Precorrin 5 (R05181, EC 2.1.1.133). Catalysed by precorrin-4/cobalt-precorrin-4 C11-methyltransferase: cobM (BN6_25790), BN6_70180.
6) Precorrin 5 => Precorrin 6X. Precorrin 6X + Acetate + S-Adenosyl-L-homocysteine <=> Precorrin 5 + S-Adenosyl-L-methionine + H2O (R05219, EC 2.1.1.152). Catalysed by precorrin-6A synthase: cobF (BN6_35150).
7) Precorrin 6X => Precorrin 6Y. Precorrin 6Y + NADP+ <=> Precorrin 6X + NADPH + H+ (R05150, EC 1.3.1.54). Catalysed by precorrin-6A/cobalt-precorrin-6A reductase: BN6_25800.
8) Precorrin 6Y => Precorrin 8X. 2 S-Adenosyl-L-methionine + Precorrin 6Y <=> 2 S-Adenosyl-L-homocysteine + Precorrin 8X + CO2 (R05149, EC 2.1.1.132). Catalysed by precorrin-6B C5,15-methyltransferase / cobalt-precorrin-6B C5,C15-methyltransferase: BN6_25780, BN6_70170.
9) Precorrin 8X <=> Hydrogenobyrinate (R05177, EC 5.4.99.61). Catalysed by precorrin-8X/cobalt-precorrin-8 methylmutase: BN6_25820.
10) Hydrogenobyrinate => Hydrogenobyrinate a,c diamide. Hydrogenobyrinate + 2 L-Glutamine + 2 ATP + 2 H2O <=> Hydrogenobyrinate a,c diamide + 2 Orthophosphate + 2 L-Glutamate + 2 ADP (R05224, EC 6.3.5.9). Catalysed by cobyrinic acid a,c-diamide synthase: BN6_70190.
11) Hydrogenobyrinate a,c diamide => Cob(II)yrinate a,c diamide. Hydrogenobyrinate a,c diamide + Cobalt ion + ATP + H2O <=> Cob(II)yrinate a,c diamide + Orthophosphate + ADP + H+ (R05227, EC 6.6.1.2). Catalysed by cobaltochelatase CobN: cobN (BN6_25840).

## Reaction sequence 5 (genes listed for only part of it)
1) Uroporphyrinogen III => Precorrin 2. Reaction R03194 (BN6_70120, BN6_80820), as in step 6 of reaction sequence 3.
2) Precorrin 2 => Sirohydrochlorin. Reaction R03947 (BN6_70120), as in step 7 of reaction sequence 3.
3) Sirohydrochlorin => Cobalt-sirohydrochlorin. Reaction R05807. No gene is listed for this step.
4) Cobalt-sirohydrochlorin => Cobalt-factor III. Cobalt-sirohydrochlorin + S-Adenosyl-L-methionine <=> Cobalt-factor III + S-Adenosyl-L-homocysteine (R05808, EC 2.1.1.151). Catalysed by precorrin-2 C20-methyltransferase / precorrin-3B C17-methyltransferase: cobIJ.
5) Cobalt-factor III => Cobalt-precorrin 4. S-Adenosyl-L-methionine + Cobalt-factor III + Reduced acceptor <=> S-Adenosyl-L-homocysteine + Cobalt-precorrin 4 + Acceptor (R11580, EC 2.1.1.272). Catalysed by cobalt-precorrin 5A hydrolase / cobalt-factor III methyltransferase / precorrin-3B C17-methyltransferase: cbiG.
6) Cobalt-precorrin 4 => Cobalt-precorrin 5A. Cobalt-precorrin 4 + S-Adenosyl-L-methionine <=> Cobalt-precorrin 5A + S-Adenosyl-L-homocysteine (R05810, EC 2.1.1.271). Catalysed by precorrin-4/cobalt-precorrin-4 C11-methyltransferase: cobM, BN6_70180.
7) Cobalt-precorrin 5A => Cobalt-precorrin 5B. Cobalt-precorrin 5A + H2O <=> Cobalt-precorrin 5B + Acetaldehyde (R07772, EC 3.7.1.12). Catalysed by cobalt-precorrin 5A hydrolase / cobalt-factor III methyltransferase / precorrin-3B C17-methyltransferase: cbiG.
8) Cobalt-precorrin 5B => Cobalt-precorrin 6. Reaction R07773. No gene is listed for this step.
9) Cobalt-precorrin 6 => Cobalt-dihydro-precorrin 6. Cobalt-precorrin 6 + NADH + H+ <=> Cobalt-dihydro-precorrin 6 + NAD+ (R05812, EC 1.3.1.106). Catalysed by precorrin-6A/cobalt-precorrin-6A reductase: BN6_25800.
10) Cobalt-dihydro-precorrin 6 => Cobalt-precorrin 7. Cobalt-dihydro-precorrin 6 + S-Adenosyl-L-methionine <=> Cobalt-precorrin 7 + S-Adenosyl-L-homocysteine + CO2 (R07774, EC 2.1.1.196). Catalysed by precorrin-6B C5,15-methyltransferase / cobalt-precorrin-6B C5,C15-methyltransferase: BN6_25780, BN6_70170.
11) Cobalt-precorrin 7 => Cobalt-precorrin 8. Cobalt-precorrin 7 + S-Adenosyl-L-methionine <=> Cobalt-precorrin 8 + S-Adenosyl-L-homocysteine (R07775, EC 2.1.1.289). Catalysed by precorrin-6B C5,15-methyltransferase / cobalt-precorrin-6B C5,C15-methyltransferase: BN6_25780, BN6_70170.
12) Cobalt-precorrin 8 <=> Cobyrinate (R05814, EC 5.4.99.60). Catalysed by precorrin-8X/cobalt-precorrin-8 methylmutase: BN6_25820.
13) Cobyrinate => Cob(II)yrinate a,c diamide. Cobyrinate + 2 L-Glutamine + 2 ATP + 2 H2O <=> Cob(II)yrinate a,c diamide + 2 L-Glutamate + 2 ADP + 2 Orthophosphate (R05815, EC 6.3.5.11). Catalysed by cobyrinic acid a,c-diamide synthase: BN6_70190.

## Reaction sequence 6 (genes listed for only part of it)
1) L-Glutamate => L-Glutamyl-tRNA(Glu). tRNA(Glu) + L-Glutamate + ATP <=> L-Glutamyl-tRNA(Glu) + Diphosphate + AMP (R05578, EC 6.1.1.17). Catalysed by glutamyl-tRNA synthetase: gltX (BN6_71920).
2) L-Glutamyl-tRNA(Glu) => (S)-4-Amino-5-oxopentanoate. Reaction R04109 (hemA), as in step 1 of reaction sequence 2.
3) (S)-4-Amino-5-oxopentanoate => 5-Aminolevulinate. Reaction R02272 (BN6_10830, hemL), as in step 2 of reaction sequence 2.
4) 5-Aminolevulinate => Porphobilinogen. Reaction R00036 (hemB), as in step 3 of reaction sequence 2.
5) Porphobilinogen => Hydroxymethylbilane. Reaction R00084 (hemC), as in step 4 of reaction sequence 2.
6) Hydroxymethylbilane => Uroporphyrinogen III. Reaction R03165 (BN6_80820), as in step 5 of reaction sequence 2.
7) Uroporphyrinogen III => Coproporphyrinogen III. Reaction R03197 (hemE), as in step 6 of reaction sequence 2.
8) Coproporphyrinogen III => Protoporphyrinogen IX. Reaction R03220 or R06895. No gene is listed for this step.
9) Protoporphyrinogen IX => Protoporphyrin. Protoporphyrinogen IX + 3 Oxygen <=> Protoporphyrin + 3 Hydrogen peroxide (R03222, EC 1.3.3.4). Catalysed by protoporphyrinogen/coproporphyrinogen III oxidase: hemY.
10) Protoporphyrin => Heme. Protoporphyrin + Fe2+ <=> Heme + 2 H+ (R00310, EC 4.98.1.1). Catalysed by protoporphyrin/coproporphyrin ferrochelatase: hemH.

## Further reactions
Glycine => 5-Aminolevulinate. Succinyl-CoA + Glycine <=> 5-Aminolevulinate + CoA + CO2 (R00830, EC 2.3.1.37). Catalysed by 5-aminolevulinate synthase: BN6_21290, BN6_48530, BN6_50240.
Cob(I)yrinate a,c diamide => Adenosyl cobyrinate a,c diamide. Cob(I)yrinate a,c diamide + ATP <=> Adenosyl cobyrinate a,c diamide + Triphosphate (R05220, EC 2.5.1.17). Catalysed by cob(I)alamin adenosyltransferase: BN6_73460; cob(I)alamin adenosyltransferase: BN6_70200.
Uroporphyrinogen I => Coproporphyrinogen I. Uroporphyrinogen I <=> Coproporphyrinogen I + 4 CO2 (R04972, EC 4.1.1.37). Catalysed by uroporphyrinogen decarboxylase: hemE.
Protoporphyrin => Magnesium protoporphyrin. ATP + Protoporphyrin + Magnesium cation + H2O <=> ADP + Orthophosphate + Magnesium protoporphyrin + 2 H+ (R03877, EC 6.6.1.1). Catalysed by magnesium chelatase subunit D: BN6_70210; magnesium chelatase subunit I: BN6_31270.
Fe2+ => Fe3+. Oxygen + 4 Fe2+ + 4 H+ <=> 4 Fe3+ + 2 H2O (R00078, EC 1.16.3.1). Catalysed by bacterioferritin B: bfrB (BN6_01060).
Biliverdin => Bilirubin. Bilirubin + Oxidised coenzyme F420-(gamma-Glu)n <=> Biliverdin + Reduced coenzyme F420-(gamma-Glu)n (R12481, EC 1.3.98.-). Catalysed by F420H(2)-dependent biliverdin reductase: BN6_25770.
Heme => Heme O. Heme + H2O + trans,trans-Farnesyl diphosphate <=> Heme O + Diphosphate (R07411, EC 2.5.1.141). Catalysed by heme o synthase: ctaB2 (BN6_62590).
Heme O => Heme A. Heme O + H2O + 2 Acceptor <=> Heme A + 2 Reduced acceptor (R07412, EC 1.17.99.9). Catalysed by heme a synthase: BN6_62420.
Adenosyl cobinamide => Adenosyl cobyrinate hexaamide. Adenosyl cobyrinate hexaamide + (R)-1-Aminopropan-2-ol <=> Adenosyl cobinamide + H2O (R05226, EC 3.5.1.90). Catalysed by adenosylcobinamide hydrolase: BN6_28070.
Cob(I)alamin => Cobamide coenzyme. ATP + Cob(I)alamin <=> Triphosphate + Cobamide coenzyme (R01492, EC 2.5.1.17). Catalysed by cob(I)alamin adenosyltransferase: BN6_73460; cob(I)alamin adenosyltransferase: BN6_70200.
Cobinamide => Adenosyl cobinamide. ATP + Cobinamide <=> Triphosphate + Adenosyl cobinamide (R07268, EC 2.5.1.17). Catalysed by cob(I)alamin adenosyltransferase: BN6_73460; cob(I)alamin adenosyltransferase: BN6_70200.

The pathway described above: Porphyrin metabolism - Saccharothrix espanaensis
KEGG pathway sesp00860
Class: Metabolism > Metabolism of cofactors and vitamins

Porphyrins are a group of chemical compounds with the backbone ring structure consisting of four linked pyrrole units. Metal complexes of porphyrins, as well as those of corrinoids with the one-carbon shorter ring structure, play important biological roles. They include iron-containing heme, magnesium-containing chlorophyll, nickel-containing coenzyme F430 and cobalt-containing cobamide (such as vitamin B12 coenzyme) as shown in this map.

## Modules complete in this genome
Cobalamin biosynthesis, cobyrinate a,c-diamide => cobalamin (M00122)
Siroheme biosynthesis, glutamyl-tRNA => siroheme (M00846)
Heme biosynthesis, bacteria, glutamyl-tRNA => coproporphyrin III => heme (M00926)
